# MAP3K5
Organism: Homo sapiens
Modification: phosphorylation
Evidence: text mining, prediction, high-throughput screens or automatic expansion of pathway diagrams; not curated as such by hand; the effect may be indirect
Protein name: Mitogen-activated protein kinase kinase kinase 5

Proteins and sites reported downstream:
1. ATF2: Thr69 [BEL-Large-Corpus; PMID 11713276]
2. GSK3B: Ser9 [REACH; PMID 28092656]
3. MAP2K3: Thr222 [NCI-PID; PMID 8974401]
4. MAP2K4: Ser257 [Reactome]
5. MAP2K6: Thr211 [Reactome]
6. MAP3K5: Ser83 [REACH; PMID 30677014]
7. PDPK1: Ser241 [REACH; PMID 28092656]